Alpha-glycerophosphate cycle in Drosophila hydei

Class: Phospholipid metabolism. Proteins placed by automatic annotation (unreviewed entries).

Member: glycerol-3-phosphate dehydrogenase (NAD(+)) (EC 1.1.1.8). Genes: LOC111593373 (A0A6J1L5S3), LOC111602242 (A0A6J1M297), LOC111603620 (A0A6J1MJ14)
  sn-glycerol 3-phosphate + NAD(+) = dihydroxyacetone phosphate + NADH + H(+) [RHEA:11092]
